L-phenylalanine biosynthesis in Laetiporus sulphureus 93-53

Class: Amino-acid biosynthesis. Proteins placed by automatic annotation (unreviewed entries).

Other members. Genes: LAESUDRAFT_726534 (A0A165DZL3)
